Nitrate reduction (denitrification) in Oceanomicrobium pacificus

Class: Nitrogen metabolism. Proteins placed by automatic annotation (unreviewed entries).

Sub-pathway: dinitrogen from nitrate
Step 2 of 4: nitrite reductase (NO-forming) (EC 1.7.2.1). Genes: nirK (GSH16_14925, A0A6B0U793)
  nitric oxide + Fe(III)-[cytochrome c] + H2O = Fe(II)-[cytochrome c] + nitrite + 2 H(+) [RHEA:15233]
